# Biosynthesis of various other secondary metabolites - Micromonospora cathayae
KEGG pathway mcay00997
Organism: Micromonospora cathayae (Prokaryotes > Bacteria > Actinomycetota > Micromonospora)
Projected from a reference pathway through KEGG orthologs, so not all of it need apply to this organism.
Only part of this genome's gene assignments is listed here.
Class: Metabolism > Biosynthesis of other secondary metabolites

## Reactions
- Dimethylallyl diphosphate + Isopentenyl diphosphate <=> Diphosphate + Geranyl diphosphate (R01658, EC 2.5.1.1). Catalysed by geranylgeranyl diphosphate synthase, type I: PVK37_07280.
- Geranyl diphosphate + Isopentenyl diphosphate <=> Diphosphate + trans,trans-Farnesyl diphosphate (R02003, EC 2.5.1.10). Catalysed by geranylgeranyl diphosphate synthase, type I: PVK37_07280.
- trans,trans-Farnesyl diphosphate + Isopentenyl diphosphate <=> Diphosphate + Geranylgeranyl diphosphate (R02061, EC 2.5.1.29). Catalysed by geranylgeranyl diphosphate synthase, type I: PVK37_07280.
